# Lipid metabolism > sphingolipid biosynthesis > sphingosine transfer protein

Organism: Tripterygium wilfordii
Source: MapMan bin assignment (PLAZA 5.0)

Genes assigned to this bin (4):
- TWI31G0733
- TWI73G0873
- TWI79G0032
- TWI09G1384

Identifier: 5.4.7
Parent bin: Lipid metabolism > sphingolipid biosynthesis
